Organism: Thermoanaerobacter kivui. Proteins placed by automatic annotation (unreviewed entries).

Sub-pathway: alpha-ribazole from 5,6-dimethylbenzimidazole
Step 1 of 2: nicotinate-nucleotide--dimethylbenzimidazole phosphoribosyltransferase (EC 2.4.2.21). Genes: cobT (TKV_c15640, A0A097ASD9)
  5,6-dimethylbenzimidazole + nicotinate beta-D-ribonucleotide = alpha-ribazole 5'-phosphate + nicotinate + H(+) [RHEA:11196]

Pathway: alpha-ribazole biosynthesis (nucleoside biosynthesis) in Thermoanaerobacter kivui.
